Non-phosphorylated Entner-Doudoroff pathway in Opitutaceae bacterium TAV5

Genome GCA_000242935.3 (Verrucomicrobiota); 5 of 11 orthologous groups present.

- Gdh, Glucose 1-dehydrogenase (COG1063; EC 1.1.1.47): OPIT5_04260 (AHF89564.1, 419 aa), OPIT5_10015 (AHF90488.1, 368 aa), OPIT5_11385 (AHF90711.1, 346 aa), OPIT5_11400 (AHF90714.1, 341 aa), OPIT5_12825 (AHF90961.1, 337 aa), OPIT5_14750 (AHF91280.1, 354 aa), OPIT5_15095 (AHF91339.1, 335 aa), OPIT5_17310 (AHF91718.1, 360 aa), OPIT5_20320 (AHF92240.1, 346 aa), OPIT5_20325 (AHF92241.1, 342 aa), OPIT5_24680 (AHF92912.1, 358 aa), OPIT5_24725 (AHF92921.1, 364 aa), OPIT5_25850 (AHF93130.1, 338 aa)
- Gnl, Gluconolactonase (COG3386; EC 3.1.1.17): OPIT5_23855 (AHF92771.1, 295 aa), OPIT5_26800 (AHF93287.1, 361 aa)
- GntF, Gluconate kinase (COG1070; EC 2.7.1.12): OPIT5_08690 (AHF90273.1, 523 aa), OPIT5_23340 (AHF92706.1, 500 aa), OPIT5_27515 (AHF93398.1, 506 aa)
- Gad, Gluconate dehydratase (COG4948; EC 4.2.1.39): OPIT5_07770 (AHF90138.1, 396 aa), OPIT5_11575 (AHF90744.1, 396 aa), OPIT5_12555 (AHF90917.1, 519 aa), OPIT5_22810 (AHF92634.1, 386 aa), OPIT5_24775 (AHF92930.1, 423 aa)
- GarK, Glycerate 2-kinase (COG1929; EC 2.7.1.165): OPIT5_17995 (AHF91827.1, 395 aa)
Not found in this genome: Gld (COG2303), GntK (COG3265), CutA (COG1529), CutB (COG1319), CutC (COG2080), GckA (COG2379)
